# Alcoholic liver disease - Camelus dromedarius (Arabian camel)
KEGG pathway cdk04936
Organism: Camelus dromedarius (Arabian camel) (Eukaryotes > Animals > Mammals > Artiodactyla)
The steps and any description are KEGG's general ones. This genome's genes are matched to them by orthology.
Class: Human Diseases > Endocrine and metabolic disease

Alcoholic liver disease (ALD) refers to the damages to the liver and its functions due to alcohol overconsumption. It ranges from simple steatosis to steatohepatitis, cirrhosis, and even hepatocellular carcinoma. Alcohol consumption promotes liver inflammation by increasing the translocation of gut-derived endotoxins to the portal circulation and activating Kupffer cells to produce TNF-alpha through the LPS/Toll like receptor (TLR) 4 pathways. TNF-alpha induces hepatocellular damage. When alcohol intake is chronic and heavy, steatosis is caused via generation of acetaldehyde, reactive oxygen species (ROS) and ER stress. ROS inhibits key hepatic transcriptional regulators such as AMP-activated kinase (AMPK) and peroxisome proliferator-activated receptor alpha (PPAR-alpha), which are responsible for fatty acid oxidation and export via ACC and CPT-1. The blockade of AMPK also leads to overexpression of SREBP-1, resulting in an increase of de novo lipogenesis. Moreover, excessive intracellular ROS production induced by ethanol and its metabolite have a critical role in ethanol-induced apoptosis, which may be the critical process in the exacerbation of ALD. It is inferred that the apoptotic signal derived from ROS that was produced by NOX, is mainly transduced through the JNK and p38 MAPK pathways.

Interactions and regulation (reference wiring, genes placed by orthology):
* Key: -> activation, -| inhibition, => induced expression, =| repressed expression, --- binding, -+- dissociation, ..> indirect effect, -/- lost interaction, ... state change.
* C2 -> C3
* C3 -> C3AR1
* C3AR1 -> NFKB1/RELA (indirect effect)
* NFKB1/RELA -/- NFKBIA
* NFKB1/RELA => TNF; IL1B; IL6; IL12A/IL12B; CXCL8
* C4A -> C3
* C5 -> C5AR1
* C5AR1 -> NFKB1/RELA (indirect effect)
* CD14 -> TLR4
* TLR4 -> the complex of MYD88 + TIRAP
* Ethanol -> C1QA/C1QB/C1QC
* Ethanol -> IL17A (indirect effect)
* IL17A -> the complex of IL17RA + IL17RC
* the complex of IL17RA + IL17RC -> NFKBIA (indirect effect)
* the complex of LY96 + TLR4 -> TICAM1
* TICAM1 -> the complex of TRAF3 + TRAF6
* MYD88 -> the complex of IRAK1 + IRAK4
* the complex of IRAK1 + IRAK4 -> TRAF6
* TRAF6 -> the complex of MAP3K7 + TAB1 + TAB2
* the complex of MAP3K7 + TAB1 + TAB2 -> CHUK/IKBKB/IKBKG (phosphorylation)
* CHUK/IKBKB/IKBKG phosphorylates NFKBIA
* TRAF3 -> the complex of TBK1 + IKBKE
* the complex of TBK1 + IKBKE -> IRF3 (phosphorylation)
* IRF3 => 105105541 [IFNA] group (105105541 [IFNA], 105105457 [IFNA], 105105461 [IFNA], 105095932 [IFNA], 116152603 [IFNA], 116152604 [IFNA]); IFNB1
* NFKB1/RELA => 105091368 [CXCL1_2_3]/116158243 [CXCL1_2_3]/116158247 [CXCL1_2_3]
* FASLG -> FAS
* FAS -> FADD
* FADD -> CASP8
* CASP8 -> CASP3
* TNF -> TNFRSF1A
* TNFRSF1A -> the complex of FADD + TRADD; the complex of RIPK1 + TRADD
* TNFRSF1A -> SREBF1 (indirect effect)
* the complex of FADD + TRADD -> CASP8
* the complex of RIPK1 + TRADD -> the complex of MAP3K7 + TAB3 + TAB2
* the complex of MAP3K7 + TAB3 + TAB2 -> CHUK/IKBKB/IKBKG (phosphorylation)
* SREBF1 -> SREBF1 (indirect effect)
* SREBF1 => FASN; ACACA; SCD/SCD5; LPIN2/LPIN3/LPIN1
* TRA2B/TRA2A -> LPIN2/LPIN3/LPIN1
* LPIN2/LPIN3/LPIN1 -> the complex of PPARA + PPARGC1A
* LPIN2/LPIN3/LPIN1 -| SREBF1
* the complex of PPARA + PPARGC1A => CPT1A; ACADVL; ACADM; ACOX3/ACOX1; 105104178 [FABP1]/105106653 [FABP1]
* ADIPOQ -> ADIPOR1/ADIPOR2
* ADIPOR1/ADIPOR2 -> Calcium cation (indirect effect)
* Calcium cation -> CAMKK2
* CAMKK2 -> PRKAA1 group (PRKAA1, PRKAA2, PRKAB2, PRKAB1, PRKAG1, PRKAG2, PRKAG3) (phosphorylation)
* PRKAA1 group -> PPARGC1A; MLYCD (phosphorylation)
* PRKAA1 group -| ACACB; ACACA (phosphorylation)
* PRKAA1 group -> NAD+
* PRKAA1 group -| SREBF1 (indirect effect)
* NAD+ -> SIRT1
* Ethanol -| ADIPOR1/ADIPOR2; PRKAA1 group (indirect effect)
* Ethanol -> NOX4
* NOX4 -> Reactive oxygen species
* Reactive oxygen species -| AKT3/AKT1/AKT2
* Reactive oxygen species -> MAP3K5; MAP2K3/MAP2K6; MAP3K14
* MAP3K5 -> MAP2K4/MAP2K7
* MAP2K4/MAP2K7 -> MAPK10/MAPK8/MAPK9 (phosphorylation)
* AKT3/AKT1/AKT2 -> CTNNB1 (phosphorylation)
* AKT3/AKT1/AKT2 -| GSK3B (phosphorylation)
* GSK3B -| CTNNB1 (phosphorylation)
* CTNNB1 -> TCF7 group (TCF7, TCF7L1, TCF7L2, LEF1)
* TCF7 group => CCND1
* MAP2K3/MAP2K6 -> MAPK13 group (MAPK13, MAPK14, MAPK11, MAPK12)
* MAP3K14 -> CHUK/IKBKB/IKBKG
* NFKBIA -/- RELA/NFKB1
* Acetaldehyde -| PRKAA1 group (indirect effect)
* Malonyl-CoA -| CPT1A/CPT1B/CPT1C
* Reactive oxygen species -| PRKAA1 group (indirect effect)

Genes:
* C1QA (105088872): complement C1q subcomponent subunit A [K03986]
* C1QB (105088875): complement C1q subcomponent subunit B [K03987]
* C1QC (105088874): complement C1q subcomponent subunit C [K03988]
* C2 (105087440): complement C2 isoform X1 [K01332; EC 3.4.21.43]
* C4A (105087437): complement C4-A [K03989]
* C3 (105104550): complement C3 [K03990]
* C3AR1 (105098178): C3a anaphylatoxin chemotactic receptor [K04009]
* C5 (105104667): complement C5 [K03994]
* C5AR1 (105098917): C5a anaphylatoxin chemotactic receptor 1 [K04010]
* 105085042: lipopolysaccharide-binding protein-like [K05399]
* LBP (105085010): lipopolysaccharide-binding protein isoform X4 [K05399]
* CD14 (105098101): monocyte differentiation antigen CD14 [K04391]
* LY96 (105088547): lymphocyte antigen 96 [K05400]
* TLR4 (105104576): toll-like receptor 4 isoform X1 [K10160]
* TIRAP (105094263): toll/interleukin-1 receptor domain-containing adapter protein [K05403]
* MYD88 (105090692): myeloid differentiation primary response protein MyD88 isoform X1 [K04729]
* IRAK4 (105097094): interleukin-1 receptor-associated kinase 4 [K04733; EC 2.7.11.1]
* IRAK1 (105098727): LOW QUALITY PROTEIN: interleukin-1 receptor-associated kinase 1 [K04730; EC 2.7.11.1]
* TRAF6 (105106823): TNF receptor-associated factor 6 [K03175; EC 2.3.2.27]
* TAB1 (105091931): TGF-beta-activated kinase 1 and MAP3K7-binding protein 1 [K04403]
* TAB2 (105100906): TGF-beta-activated kinase 1 and MAP3K7-binding protein 2 isoform X1 [K04404]
* MAP3K7 (105095522): mitogen-activated protein kinase kinase kinase 7 isoform X1 [K04427; EC 2.7.11.25]
* CHUK (105084316): inhibitor of nuclear factor kappa-B kinase subunit alpha isoform X1 [K04467; EC 2.7.11.10]
* IKBKB (105086448): inhibitor of nuclear factor kappa-B kinase subunit beta [K07209; EC 2.7.11.10]
* IKBKG (105106603): NF-kappa-B essential modulator isoform X1 [K07210]
* NFKBIA (105092140): NF-kappa-B inhibitor alpha [K04734]
* RELA (105102595): transcription factor p65 isoform X1 [K04735]
* NFKB1 (105089560): nuclear factor NF-kappa-B p105 subunit isoform X1 [K02580]
* TNF (105087473): tumor necrosis factor [K03156]
* IL1B (105093155): interleukin-1 beta [K04519]
* IL6 (105095065): interleukin-6 [K05405]
* IL12A (105094260): interleukin-12 subunit alpha isoform X2 [K05406]
* IL12B (105099900): interleukin-12 subunit beta [K05425]
* CXCL8 (105091344): interleukin-8 [K10030]
* TICAM1 (105091750): TIR domain-containing adapter molecule 1 [K05842]
* TRAF3 (105103454): TNF receptor-associated factor 3 isoform X1 [K03174]
* IKBKE (105098613): inhibitor of nuclear factor kappa-B kinase subunit epsilon [K07211; EC 2.7.11.10]
* TBK1 (105089261): serine/threonine-protein kinase TBK1 isoform X1 [K05410; EC 2.7.11.10]
* IRF3 (105100198): interferon regulatory factor 3 isoform X1 [K05411]
* 105105541: interferon alpha-1-like [K05414]
* 105105457: LOW QUALITY PROTEIN: interferon alpha-1-like [K05414]
* 105105461: LOW QUALITY PROTEIN: interferon alpha-14-like [K05414]
* 105095932: interferon alpha-14-like [K05414]
* 116152603: interferon alpha-14-like [K05414]
* 116152604: interferon alpha-14-like [K05414]
* IFNB1 (105095933): interferon beta [K05415]
* IL17A (105099542): interleukin-17A [K05489]
* IL17RA (105100744): interleukin-17 receptor A isoform X1 [K05164]
* IL17RC (105093124): interleukin-17 receptor C isoform X1 [K05166]
* 105091368: permeability factor 2 [K05505]
* 116158243: growth-regulated alpha protein-like [K05505]
* 116158247: growth-regulated alpha protein-like [K05505]
* FASLG (105092770): tumor necrosis factor ligand superfamily member 6 [K04389]
* FAS (105102832): tumor necrosis factor receptor superfamily member 6 isoform X1 [K04390]
* FADD (105104389): LOW QUALITY PROTEIN: FAS-associated death domain protein [K02373]
* TNFRSF1A (105098228): tumor necrosis factor receptor superfamily member 1A isoform X1 [K03158]
* TRADD (105088459): tumor necrosis factor receptor type 1-associated DEATH domain protein [K03171]
* CASP8 (105099181): caspase-8 [K04398; EC 3.4.22.61]
* CASP3 (105084433): caspase-3 [K02187; EC 3.4.22.56]
* RIPK1 (105087344): receptor-interacting serine/threonine-protein kinase 1 isoform X1 [K02861; EC 2.7.11.1]
* TAB3 (105089299): TGF-beta-activated kinase 1 and MAP3K7-binding protein 3 [K12793]
* SREBF1 (105100581): sterol regulatory element-binding protein 1 isoform X1 [K07197]
* FASN (105102220): LOW QUALITY PROTEIN: fatty acid synthase [K00665; EC 2.3.1.85]
* ACACA (105097853): acetyl-CoA carboxylase 1 isoform X1 [K11262; EC 6.4.1.2, 6.3.4.14, 2.1.3.15]
* SCD (105084320): acyl-CoA desaturase [K00507; EC 1.14.19.1]
* SCD5 (105091895): stearoyl-CoA desaturase 5 [K00507; EC 1.14.19.1]
* LPIN2 (105086092): phosphatidate phosphatase LPIN2 isoform X2 [K15728; EC 3.1.3.4]
* LPIN3 (105085027): phosphatidate phosphatase LPIN3 isoform X2 [K15728; EC 3.1.3.4]
* LPIN1 (105097174): phosphatidate phosphatase LPIN1 isoform X3 [K15728; EC 3.1.3.4]
* SIRT1 (105093901): LOW QUALITY PROTEIN: NAD-dependent protein deacetylase sirtuin-1 [K11411; EC 2.3.1.286]
* TRA2B (105085856): transformer-2 protein homolog beta isoform X1 [K12897]
* TRA2A (105095072): transformer-2 protein homolog alpha isoform X1 [K12897]
* ADIPOQ (105085843): adiponectin [K07296]
* ADIPOR1 (105105934): adiponectin receptor protein 1 isoform X1 [K07297]
* ADIPOR2 (105102928): adiponectin receptor protein 2 isoform X1 [K07297]
* CAMKK2 (105102506): calcium/calmodulin-dependent protein kinase kinase 2 isoform X1 [K07359; EC 2.7.11.17]
* PRKAA1 (105106940): 5'-AMP-activated protein kinase catalytic subunit alpha-1 isoform X1 [K07198; EC 2.7.11.31]
* PRKAA2 (105092817): 5'-AMP-activated protein kinase catalytic subunit alpha-2 [K07198; EC 2.7.11.31]
* PRKAB2 (105089467): 5'-AMP-activated protein kinase subunit beta-2 isoform X1 [K07199]
* PRKAB1 (105104898): 5'-AMP-activated protein kinase subunit beta-1 isoform X1 [K07199]
* PRKAG1 (105103784): 5'-AMP-activated protein kinase subunit gamma-1 isoform X2 [K07200]
* PRKAG2 (105098685): 5'-AMP-activated protein kinase subunit gamma-2 isoform X1 [K07200]
* PRKAG3 (105096091): LOW QUALITY PROTEIN: 5'-AMP-activated protein kinase subunit gamma-3 [K07200]
* FOXO1 (105091004): LOW QUALITY PROTEIN: forkhead box protein O1 [K07201]
* FOXO3 (105097118): forkhead box protein O3 [K09408]
* PPARGC1A (105098360): peroxisome proliferator-activated receptor gamma coactivator 1-alpha isoform X2 [K07202]
* PPARA (105091841): peroxisome proliferator-activated receptor alpha [K07294]
* CPT1A (105104399): carnitine O-palmitoyltransferase 1, liver isoform isoform X1 [K08765; EC 2.3.1.21]
* ACADVL (105103048): very long-chain specific acyl-CoA dehydrogenase, mitochondrial isoform X1 [K09479; EC 1.3.8.9]
* ACADM (105096653): medium-chain specific acyl-CoA dehydrogenase, mitochondrial [K00249; EC 1.3.8.7]
* ACOX3 (105103342): peroxisomal acyl-coenzyme A oxidase 3 isoform X1 [K00232; EC 1.3.3.6]
* ACOX1 (105105527): peroxisomal acyl-coenzyme A oxidase 1 isoform X2 [K00232; EC 1.3.3.6]
* 105104178: fatty acid-binding protein, liver [K08750]
* 105106653: fatty acid-binding protein, liver [K08750]
* 105089543: alcohol dehydrogenase E chain [K13951; EC 1.1.1.1]
* ADH4 (105089540): all-trans-retinol dehydrogenase [NAD(+)] ADH4 isoform X1 [K13980; EC 1.1.1.1]
* ADH5 (105089539): alcohol dehydrogenase class-3 [K00121; EC 1.1.1.284, 1.1.1.1]
* ADH6 (105089541): alcohol dehydrogenase 6 [K13952; EC 1.1.1.1]
* ALDH3A2 (105085093): aldehyde dehydrogenase family 3 member A2 [K00128; EC 1.2.1.3]
* ALDH2 (105102477): aldehyde dehydrogenase, mitochondrial [K00128; EC 1.2.1.3]
* ALDH16A1 (105100209): aldehyde dehydrogenase family 16 member A1 [K00128; EC 1.2.1.3]
* ALDH7A1 (105089785): alpha-aminoadipic semialdehyde dehydrogenase [K14085; EC 1.2.1.31, 1.2.1.8, 1.2.1.3]
* ALDH9A1 (105092715): 4-trimethylaminobutyraldehyde dehydrogenase [K00149; EC 1.2.1.47, 1.2.1.3]
* 105096474: cytochrome P450 2E1 [K07415; EC 1.14.14.-]
* ACACB (105105357): acetyl-CoA carboxylase 2 isoform X1 [K01946; EC 6.4.1.2, 6.3.4.14, 2.1.3.15]
* MLYCD (105089447): malonyl-CoA decarboxylase, mitochondrial [K01578; EC 4.1.1.9]
* CPT1B (105106153): carnitine O-palmitoyltransferase 1, muscle isoform [K19523; EC 2.3.1.21]
* CPT1C (105100195): carnitine O-palmitoyltransferase 1, brain isoform isoform X1 [K19524; EC 2.3.1.21]
* NOX4 (105088593): NADPH oxidase 4 isoform X1 [K21423; EC 1.6.3.-]
* AKT3 (105099264): RAC-gamma serine/threonine-protein kinase isoform X3 [K04456; EC 2.7.11.1]
* AKT1 (105104845): RAC-alpha serine/threonine-protein kinase isoform X1 [K04456; EC 2.7.11.1]
* AKT2 (105093393): RAC-beta serine/threonine-protein kinase isoform X1 [K04456; EC 2.7.11.1]
* GSK3B (105090321): glycogen synthase kinase-3 beta isoform X1 [K03083; EC 2.7.11.26]
* CTNNB1 (105084622): catenin beta-1 [K02105]
* TCF7 (105090254): LOW QUALITY PROTEIN: transcription factor 7 [K02620]
* TCF7L1 (105104146): transcription factor 7-like 1 [K04490]
* TCF7L2 (105091689): transcription factor 7-like 2 isoform X1 [K04491]
* LEF1 (105105289): lymphoid enhancer-binding factor 1 isoform X1 [K04492]
* CCND1 (105104393): LOW QUALITY PROTEIN: G1/S-specific cyclin-D1 [K04503]
* MAP3K5 (105092037): mitogen-activated protein kinase kinase kinase 5 isoform X1 [K04426; EC 2.7.11.25]
* MAP2K4 (105095916): dual specificity mitogen-activated protein kinase kinase 4 isoform X1 [K04430; EC 2.7.12.2]
* MAP2K7 (105087572): dual specificity mitogen-activated protein kinase kinase 7 isoform X1 [K04431; EC 2.7.12.2]
* MAPK10 (105091591): mitogen-activated protein kinase 10 isoform X4 [K04440; EC 2.7.11.24]
* MAPK8 (105094659): mitogen-activated protein kinase 8 isoform X1 [K04440; EC 2.7.11.24]
* MAPK9 (105100625): mitogen-activated protein kinase 9 isoform X1 [K04440; EC 2.7.11.24]
* MAP2K3 (105100607): dual specificity mitogen-activated protein kinase kinase 3 isoform X2 [K04432; EC 2.7.12.2]
* MAP2K6 (105085694): dual specificity mitogen-activated protein kinase kinase 6 [K04433; EC 2.7.12.2]
* MAPK13 (105101337): mitogen-activated protein kinase 13 isoform X2 [K04441; EC 2.7.11.24]
* MAPK14 (105101338): mitogen-activated protein kinase 14 isoform X1 [K04441; EC 2.7.11.24]
* MAPK11 (105090355): mitogen-activated protein kinase 11 [K04441; EC 2.7.11.24]
* MAPK12 (105090356): mitogen-activated protein kinase 12 isoform X1 [K04441; EC 2.7.11.24]
* MAP3K14 (105094405): mitogen-activated protein kinase kinase kinase 14 [K04466; EC 2.7.11.25]

Compounds on the reference map, across all species:
NAD+; NADPH; NADP+; Acetyl-CoA; Acetate; Acyl-CoA; Calcium cation; Malonyl-CoA; Acetaldehyde; Ethanol; Reactive oxygen species

Related pathways:
* Fatty acid biosynthesis; Fatty acid degradation; Biosynthesis of unsaturated fatty acids; Spliceosome; MAPK signaling pathway; NF-kappa B signaling pathway; AMPK signaling pathway; Apoptosis; Wnt signaling pathway; Complement and coagulation cascades; Toll-like receptor signaling pathway; IL-17 signaling pathway; TNF signaling pathway; Adipocytokine signaling pathway; Alcoholism; Hepatocellular carcinoma
